One subsystem of AGORA2 Brevibacillus brevis FJAT 0809 GLX, a genome-scale metabolic model of Brevibacillus brevis FJAT 0809 GLX, version 2.01: 8 reactions and 36 genes.

1. Aminobutyraldehyde Dehydrogenase, EC 1.2.1.-, 1.2.1.19, 1.2.1.3
   4-Aminobutanal + H2O + NAD+ -> 4-Aminobutanoate + 2 H+ + NADH  (cytosol)
   Genes: (MYS_RS0104745 or WP_016739607.1 or MYS_RS0128810 or WP_016743093.1 or WP_016739521.1 or MYS_RS0105230 or MYS_RS0105415 or WP_016739639.1 or MYS_RS0105760 or WP_016739610.1 or MYS_RS0115730 or WP_016739696.1 or MYS_RS0105215 or MYS_RS0125660 or MYS_RS0116215 or WP_016743624.1 or WP_016741393.1) or (MYS_RS0127320 or WP_016743360.1)
   Rhea 19108; KEGG R02549; MetaNetX MNXR95191

2. 4-Aminobutyraldehyde:nad[c]+ oxidoreductase, EC 1.2.1.3
   4-Aminobutanal + H2O + NADP+ <-> 4-Aminobutanoate + 2 H+ + NADPH  (cytosol)
   Genes: WP_016743093.1 or MYS_RS0128810 or WP_016739607.1 or MYS_RS0104745 or MYS_RS0105230 or WP_016739521.1 or MYS_RS0105415 or MYS_RS0105760 or WP_016739610.1 or WP_016739639.1 or MYS_RS0115730 or WP_016739696.1 or WP_016743624.1 or WP_016741393.1 or MYS_RS0116215 or MYS_RS0125660 or MYS_RS0105215
   MetaNetX MNXR14923

3. Aspartate 1-Decarboxylase, EC 4.1.1.11, 4.1.1.15
   L-aspartate + H+ -> beta-alanine + CO2  (cytosol)
   Genes: 1129895.3.1570.peg or 1129895.3.5727.peg
   Rhea 19500; KEGG R00489; MetaNetX MNXR96077

4. B-alanine-pyruvate aminotransferase, EC 2.6.1.18
   beta-alanine + Pyruvate <-> L-alanine + 3-oxopropanoate  (cytosol)
   Genes: WP_016739883.1
   MetaNetX MNXR738

5. N-(D-1-carboxyethyl)-beta-alanine:NAD+ oxidoreductase(beta-alanine-forming)
   beta-Alanopine + H2O + NAD+ <-> beta-alanine + H+ + NADH + Pyruvate  (cytosol)
   Genes: MYS_RS0123330 or WP_016743122.1 or WP_016743359.1 or MYS_RS0125825 or MYS_RS0123015

6. N-Acetyl-beta-alanine amidohydrolase
   H2O + N-Acetyl-beta-alanine <-> Acetate + beta-alanine  (cytosol)
   Genes: MYS_RS0126270 or WP_016743196.1

7. beta-Alanyl-CoA cmmonia-lyase
   beta-Alanyl-CoA <-> H+ + Ammonium + acryloyl-CoA(4-)  (cytosol)
   Genes: MYS_RS0121020 or MYS_RS0118365 or MYS_RS0118355 or WP_016742979.1 or MYS_RS0125060 or WP_016741867.1 or WP_016742329.1

8. Beta-Aminopropion Aldehyde:NAD+ Oxidoreductase
   beta-Aminopropion aldehyde + H2O + NAD+ -> beta-alanine + 2 H+ + NADH  (cytosol)
   Genes: MYS_RS0115730 or MYS_RS0125660 or MYS_RS0105215 or MYS_RS0116215 or WP_016743624.1 or WP_016741393.1 or WP_016739696.1 or MYS_RS0105230 or WP_016739521.1 or MYS_RS0128810 or MYS_RS0104745 or WP_016739607.1 or WP_016743093.1 or WP_016739639.1 or MYS_RS0105760 or WP_016739610.1 or MYS_RS0105415
   MetaNetX MNXR95891

Subsystem: Beta-alanine metabolism